1-deoxy-D-xylulose 5-phosphate biosynthesis in Eikenella corrodens CC92I

Class: Metabolic intermediate biosynthesis. Proteins placed by automatic annotation (unreviewed entries).

Sub-pathway: 1-deoxy-D-xylulose 5-phosphate from D-glyceraldehyde 3-phosphate and pyruvate
Step 1 of 1: 1-deoxy-D-xylulose-5-phosphate synthase (EC 2.2.1.7). Genes: dxs (HMPREF1177_01129, V7IGB9)
  D-glyceraldehyde 3-phosphate + pyruvate + H(+) = 1-deoxy-D-xylulose 5-phosphate + CO2 [RHEA:12605]
